Organism: Zymoseptoria brevis. Proteins placed by automatic annotation (unreviewed entries).

Sub-pathway: (R)-mevalonate from acetyl-CoA
Step 3 of 3: hydroxymethylglutaryl-CoA reductase (NADPH) (EC 1.1.1.34). Genes: TI39_contig4224g00002 (A0A0F4GAK8)
  (R)-mevalonate + 2 NADP(+) + CoA = (3S)-3-hydroxy-3-methylglutaryl-CoA + 2 NADPH + 2 H(+) [RHEA:15989]

Pathway: (R)-mevalonate biosynthesis (metabolic intermediate biosynthesis) in Zymoseptoria brevis.
